Phvul.008G165000 targets
Phaseolus vulgaris, PlantRegMap

Method: promoter motif matches that lie in conserved elements or pass the FunTFBS conservation filter

Targets with a functional binding site (FunTFBS) (207):
Phvul.009G115900, Phvul.002G315000, Phvul.009G017000, Phvul.001G259100, Phvul.002G178300, Phvul.009G062700, Phvul.001G231800, Phvul.007G014100, Phvul.005G085800, Phvul.005G020700, Phvul.009G251600, Phvul.008G113400, Phvul.001G166900, Phvul.002G186200, Phvul.005G145600, Phvul.006G221900, Phvul.005G118700, Phvul.004G038000, Phvul.011G107100, Phvul.007G012000, Phvul.005G084600, Phvul.004G162800, Phvul.003G079000, Phvul.007G012800, Phvul.006G221800,
Phvul.008G049800, Phvul.002G041500, Phvul.008G226500, Phvul.008G273200, Phvul.009G178900, Phvul.002G203900, Phvul.001G085000, Phvul.011G029500, Phvul.005G086000, Phvul.010G157300, Phvul.009G154600, Phvul.009G213300, Phvul.007G152600, Phvul.003G257700, Phvul.010G105200, Phvul.005G022100, Phvul.002G126400, Phvul.006G047600, Phvul.002G021300, Phvul.005G095400, Phvul.001G085100, Phvul.008G018100, Phvul.001G236800, Phvul.010G086600, Phvul.008G289800,
Phvul.002G221500, Phvul.008G230600, Phvul.009G005300, Phvul.007G163100, Phvul.005G017000, Phvul.008G020200, Phvul.003G232400, Phvul.008G129200, Phvul.002G246500, Phvul.006G105700, Phvul.011G174000, Phvul.010G130800, Phvul.001G250100, Phvul.010G103000, Phvul.001G086100, Phvul.007G080000, Phvul.006G119600, Phvul.011G128900, Phvul.011G114000, Phvul.002G058700, Phvul.005G106200, Phvul.009G140500, Phvul.002G318700, Phvul.005G084000, Phvul.005G080000,
Phvul.003G098700, Phvul.003G200600, Phvul.007G153800, Phvul.006G146700, Phvul.008G053400, Phvul.009G215700, Phvul.002G259100, Phvul.002G253900, Phvul.002G099500, Phvul.009G254300, Phvul.002G194700, Phvul.001G101100, Phvul.001G019800, Phvul.007G038700, Phvul.001G087000, Phvul.001G094900, Phvul.007G094300, Phvul.006G025000, Phvul.003G060500, Phvul.002G299100, Phvul.001G137700, Phvul.008G256000, Phvul.008G018200, Phvul.009G239100, Phvul.007G007900,
Phvul.001G067600, Phvul.002G197400, Phvul.007G026000, Phvul.001G203400, Phvul.001G216600, Phvul.002G042800, Phvul.007G226600, Phvul.002G019900, Phvul.011G029400, Phvul.007G038600, Phvul.003G065700, Phvul.006G133700, Phvul.008G231900, Phvul.001G019600, Phvul.011G042800, Phvul.011G193700, Phvul.009G216800, Phvul.006G202600, Phvul.002G036000, Phvul.005G156400, Phvul.008G007800, Phvul.001G129500, Phvul.007G135700, Phvul.005G013900, Phvul.001G064800,
Phvul.002G298400, Phvul.001G072700, Phvul.002G176300, Phvul.009G122700, Phvul.009G104100, Phvul.007G057900, Phvul.003G200500, Phvul.003G093500, Phvul.011G132600, Phvul.009G068600, Phvul.004G002000, Phvul.005G003500, Phvul.002G190000, Phvul.005G054400, Phvul.002G268200, Phvul.009G204500, Phvul.008G061000, Phvul.008G190700, Phvul.005G148100, Phvul.001G111100, Phvul.001G216700, Phvul.008G255300, Phvul.001G121200, Phvul.011G071500, Phvul.001G025400,
Phvul.001G172400, Phvul.005G020100, Phvul.008G139800, Phvul.005G021900, Phvul.002G147300, Phvul.008G107400, Phvul.009G248100, Phvul.001G152300, Phvul.005G099100, Phvul.008G259700, Phvul.006G059600, Phvul.011G200100, Phvul.005G111200, Phvul.002G122800, Phvul.011G006000, Phvul.003G001400, Phvul.007G013000, Phvul.007G270000, Phvul.008G248800, Phvul.011G067200, Phvul.008G099300, Phvul.003G060600, Phvul.002G160400, Phvul.002G088200, Phvul.005G042800,
Phvul.004G082700, Phvul.003G147600, Phvul.004G121400, Phvul.008G156800, Phvul.002G232300, Phvul.009G088600, Phvul.009G093600, Phvul.003G284300, Phvul.001G242500, Phvul.009G100900, Phvul.002G101200, Phvul.002G270700, Phvul.008G173000, Phvul.002G299600, Phvul.008G062000, Phvul.001G035300, Phvul.008G070500, Phvul.005G025700, Phvul.008G177000, Phvul.001G157600, Phvul.009G134800, Phvul.002G315700, Phvul.004G102200, Phvul.008G034800, Phvul.002G278000,
Phvul.010G042700, Phvul.008G222500, Phvul.004G082600, Phvul.011G065600, Phvul.001G087900, Phvul.002G277200, Phvul.001G137400

Targets with a motif in a conserved element (636):
Phvul.001G080900, Phvul.009G182500, Phvul.009G054200, Phvul.002G207900, Phvul.001G220900, Phvul.008G231200, Phvul.004G163300, Phvul.009G050600, Phvul.003G137800, Phvul.009G184500, Phvul.011G045600, Phvul.010G092100, Phvul.004G067900, Phvul.006G167500, Phvul.010G108400, Phvul.011G150600, Phvul.009G025200, Phvul.009G236200, Phvul.011G065100, Phvul.010G039400, Phvul.006G087500, Phvul.009G045000, Phvul.011G024500, Phvul.001G179800, Phvul.003G176300,
Phvul.005G034000, Phvul.011G083700, Phvul.002G006300, Phvul.008G010300, Phvul.002G141700, Phvul.002G270000, Phvul.009G143400, Phvul.007G078400, Phvul.002G069900, Phvul.007G192300, Phvul.002G062600, Phvul.007G201000, Phvul.002G098500, Phvul.005G125800, Phvul.005G057600, Phvul.003G008100, Phvul.009G121300, Phvul.003G119100, Phvul.009G112800, Phvul.010G161300, Phvul.003G145400, Phvul.003G295700, Phvul.011G096000, Phvul.009G130500, Phvul.010G138800,
Phvul.002G143300, Phvul.006G182900, Phvul.011G092800, Phvul.001G014500, Phvul.011G120900, Phvul.009G040500, Phvul.010G064600, Phvul.002G014100, Phvul.003G221600, Phvul.001G192400, Phvul.008G094100, Phvul.011G053100, Phvul.003G176500, Phvul.011G211500, Phvul.011G056800, Phvul.008G056200, Phvul.008G274400, Phvul.011G169000, Phvul.007G002200, Phvul.004G110200, Phvul.009G257200, Phvul.002G245400, Phvul.001G059800, Phvul.002G304800, Phvul.003G121000,
Phvul.005G150200, Phvul.003G284100, Phvul.005G029800, Phvul.011G211400, Phvul.003G230200, Phvul.003G224300, Phvul.009G144000, Phvul.010G046200, Phvul.005G170000, Phvul.009G053600, Phvul.004G032000, Phvul.005G139100, Phvul.001G053400, Phvul.002G322800, Phvul.001G089200, Phvul.001G192900, Phvul.005G008600, Phvul.009G231700, Phvul.011G009900, Phvul.001G003400, Phvul.002G018100, Phvul.003G089800, Phvul.007G180200, Phvul.011G171100, Phvul.002G055400,
Phvul.001G266600, Phvul.008G090000, Phvul.008G157000, Phvul.008G051600, Phvul.002G066900, Phvul.006G151900, Phvul.006G221300, Phvul.001G083300, Phvul.003G274600, Phvul.008G147000, Phvul.006G199500, Phvul.001G166600, Phvul.003G082400, Phvul.007G199300, Phvul.002G168600, Phvul.003G028000, Phvul.003G196000, Phvul.009G090200, Phvul.011G167300, Phvul.007G094100, Phvul.011G025400, Phvul.006G193600, Phvul.006G120400, Phvul.005G115900, Phvul.008G125200,
Phvul.008G155400, Phvul.006G183300, Phvul.007G186600, Phvul.006G098100, Phvul.009G150500, Phvul.011G216700, Phvul.009G201400, Phvul.003G115800, Phvul.009G162100, Phvul.005G126400, Phvul.011G105800, Phvul.001G140200, Phvul.003G065000, Phvul.002G155300, Phvul.009G204200, Phvul.001G239100, Phvul.006G170800, Phvul.007G240100, Phvul.003G216200, Phvul.002G137300, Phvul.009G058500, Phvul.002G015100, Phvul.002G167100, Phvul.007G106200, Phvul.006G184700,
Phvul.007G066100, Phvul.001G101300, Phvul.009G158100, Phvul.003G135100, Phvul.010G161200, Phvul.003G168000, Phvul.008G043000, Phvul.002G186100, Phvul.004G093200, Phvul.002G076900, Phvul.009G063200, Phvul.006G188800, Phvul.010G061900, Phvul.011G211100, Phvul.003G293600, Phvul.002G290900, Phvul.006G048400, Phvul.002G024500, Phvul.007G031800, Phvul.002G280500, Phvul.003G137600, Phvul.003G130500, Phvul.011G216100, Phvul.001G159700, Phvul.003G050400,
Phvul.011G214500, Phvul.005G107100, Phvul.001G262100, Phvul.009G157100, Phvul.009G154300, Phvul.001G171100, Phvul.010G053600, Phvul.001G207200, Phvul.007G025400, Phvul.003G165900, Phvul.009G069400, Phvul.007G024700, Phvul.002G238900, Phvul.009G189700, Phvul.006G024100, Phvul.006G072000, Phvul.009G116900, Phvul.002G058000, Phvul.009G045300, Phvul.003G281600, Phvul.009G116100, Phvul.008G179300, Phvul.010G162200, Phvul.001G165300, Phvul.010G094600,
Phvul.007G035100, Phvul.011G039000, Phvul.008G232400, Phvul.002G332400, Phvul.009G194400, Phvul.008G107800, Phvul.006G058100, Phvul.005G178600, Phvul.001G241400, Phvul.007G091600, Phvul.004G084100, Phvul.003G194800, Phvul.001G103900, Phvul.002G093600, Phvul.009G035100, Phvul.009G166100, Phvul.007G005100, Phvul.008G156900, Phvul.002G241200, Phvul.007G161300, Phvul.007G072500, Phvul.010G041800, Phvul.009G032900, Phvul.010G075600, Phvul.008G227100,
Phvul.006G202000, Phvul.005G027500, Phvul.007G089600, Phvul.007G026700, Phvul.003G248500, Phvul.010G095800, Phvul.003G065900, Phvul.002G236500, Phvul.002G205500, Phvul.006G060900, Phvul.007G156900, Phvul.006G020500, Phvul.010G150400, Phvul.011G182100, Phvul.002G019700, Phvul.007G219100, Phvul.002G299800, Phvul.001G119900, Phvul.008G084100, Phvul.003G176200, Phvul.002G027500, Phvul.009G249500, Phvul.009G227400, Phvul.009G229500, Phvul.010G149700,
Phvul.010G005200, Phvul.003G282800, Phvul.006G199300, Phvul.002G216100, Phvul.004G092900, Phvul.006G145500, Phvul.007G215300, Phvul.002G011200, Phvul.001G090000, Phvul.004G176000, Phvul.003G065300, Phvul.003G043300, Phvul.011G206300, Phvul.001G216400, Phvul.007G210500, Phvul.002G273300, Phvul.007G089100, Phvul.009G055500, Phvul.010G140500, Phvul.006G183200, Phvul.007G110800, Phvul.003G010000, Phvul.009G213200, Phvul.002G082200, Phvul.001G046500,
Phvul.005G118000, Phvul.001G108000, Phvul.001G022300, Phvul.011G124500, Phvul.002G033900, Phvul.006G157500, Phvul.008G061900, Phvul.011G056700, Phvul.004G092700, Phvul.009G121500, Phvul.005G054300, Phvul.003G155500, Phvul.001G190400, Phvul.007G107100, Phvul.002G261100, Phvul.002G009700, Phvul.002G203000, Phvul.005G033200, Phvul.007G219200, Phvul.006G210700, Phvul.008G255700, Phvul.003G132600, Phvul.003G138500, Phvul.007G002300, Phvul.001G138600,
Phvul.004G131600, Phvul.007G183900, Phvul.007G035000, Phvul.011G003900, Phvul.008G125700, Phvul.002G320400, Phvul.009G093400, Phvul.011G064500, Phvul.001G094800, Phvul.006G183100, Phvul.001G253500, Phvul.002G161900, Phvul.003G154600, Phvul.002G119400, Phvul.010G099000, Phvul.011G135600, Phvul.002G015000, Phvul.010G059100, Phvul.004G146300, Phvul.005G056200, Phvul.009G026000, Phvul.003G097500, Phvul.006G030200, Phvul.005G159200, Phvul.003G255700,
Phvul.002G061000, Phvul.004G007300, Phvul.003G116100, Phvul.007G252400, Phvul.007G260900, Phvul.007G162900, Phvul.005G038900, Phvul.003G216800, Phvul.005G141100, Phvul.004G147800, Phvul.001G161500, Phvul.002G223900, Phvul.005G035200, Phvul.008G275300, Phvul.008G084400, Phvul.002G008900, Phvul.001G090100, Phvul.007G112200, Phvul.008G051200, Phvul.003G047700, Phvul.004G158800, Phvul.002G057300, Phvul.003G212200, Phvul.003G221700, Phvul.001G100200,
Phvul.003G037500, Phvul.009G034300, Phvul.011G092900, Phvul.005G044900, Phvul.002G258900, Phvul.009G168000, Phvul.010G135600, Phvul.011G188900, Phvul.009G243800, Phvul.006G059900, Phvul.009G075200, Phvul.002G140100, Phvul.003G164100, Phvul.007G085400, Phvul.010G158800, Phvul.001G000500, Phvul.010G064200, Phvul.002G295700, Phvul.002G328700, Phvul.007G163200, Phvul.011G180900, Phvul.009G144300, Phvul.001G003700, Phvul.007G191000, Phvul.008G119300,
Phvul.008G060100, Phvul.011G177600, Phvul.011G076800, Phvul.001G136700, Phvul.006G074500, Phvul.006G215500, Phvul.011G071100, Phvul.007G101900, Phvul.004G108100, Phvul.008G122400, Phvul.003G289800, Phvul.010G108000, Phvul.007G144000, Phvul.010G147100, Phvul.007G146700, Phvul.008G291600, Phvul.007G184400, Phvul.007G067900, Phvul.008G052600, Phvul.008G232500, Phvul.009G123000, Phvul.005G021500, Phvul.002G331200, Phvul.007G090500, Phvul.002G085900,
Phvul.011G039900, Phvul.003G101600, Phvul.002G156800, Phvul.003G200400, Phvul.002G079500, Phvul.009G034500, Phvul.008G232200, Phvul.005G120400, Phvul.003G030900, Phvul.L002400, Phvul.009G091500, Phvul.011G172900, Phvul.002G103500, Phvul.007G084500, Phvul.003G255800, Phvul.011G004400, Phvul.001G026700, Phvul.007G066500, Phvul.006G058800, Phvul.001G047200, Phvul.007G166900, Phvul.007G272900, Phvul.009G064500, Phvul.011G124800, Phvul.009G064800,
Phvul.011G024300, Phvul.009G246100, Phvul.011G040700, Phvul.009G016600, Phvul.003G099000, Phvul.001G109100, Phvul.008G278600, Phvul.005G173600, Phvul.006G007400, Phvul.008G192900, Phvul.004G171900, Phvul.002G186600, Phvul.008G253400, Phvul.004G148100, Phvul.004G117000, Phvul.009G009500, Phvul.007G215800, Phvul.006G181300, Phvul.003G214300, Phvul.007G104300, Phvul.011G027200, Phvul.010G094400, Phvul.001G075400, Phvul.009G186600, Phvul.004G143600,
Phvul.006G012300, Phvul.004G131500, Phvul.001G218700, Phvul.003G085700, Phvul.006G178200, Phvul.006G199600, Phvul.009G051800, Phvul.002G275000, Phvul.L002300, Phvul.008G070400, Phvul.002G210200, Phvul.005G112500, Phvul.009G207300, Phvul.003G119800, Phvul.006G040300, Phvul.002G151600, Phvul.006G094700, Phvul.008G172700, Phvul.011G087300, Phvul.008G290100, Phvul.004G054500, Phvul.011G113200, Phvul.003G180600, Phvul.004G156300, Phvul.003G163300,
Phvul.002G076600, Phvul.002G110500, Phvul.002G082500, Phvul.008G290000, Phvul.002G293400, Phvul.001G022200, Phvul.007G037300, Phvul.009G028900, Phvul.006G063700, Phvul.001G195100, Phvul.007G027500, Phvul.001G264100, Phvul.003G047400, Phvul.003G233800, Phvul.009G191100, Phvul.002G190900, Phvul.001G094000, Phvul.007G008200, Phvul.008G113900, Phvul.003G082000, Phvul.004G080300, Phvul.002G330100, Phvul.001G007100, Phvul.008G289000, Phvul.006G143400,
Phvul.008G174100, Phvul.004G122500, Phvul.007G039700, Phvul.009G093800, Phvul.004G108900, Phvul.010G065400, Phvul.009G144200, Phvul.008G137500, Phvul.009G166300, Phvul.007G277300, Phvul.008G094300, Phvul.002G030800, Phvul.007G055300, Phvul.001G001500, Phvul.007G224200, Phvul.008G079100, Phvul.003G291700, Phvul.001G143000, Phvul.002G042700, Phvul.001G254200, Phvul.007G179400, Phvul.005G173400, Phvul.006G049400, Phvul.009G038700, Phvul.005G185000,
Phvul.011G034800, Phvul.001G129400, Phvul.006G140700, Phvul.002G049900, Phvul.007G215400, Phvul.001G005800, Phvul.001G261300, Phvul.009G193800, Phvul.003G149000, Phvul.004G136200, Phvul.001G119500, Phvul.003G065200, Phvul.009G252500, Phvul.008G111500, Phvul.002G146500, Phvul.007G225100, Phvul.006G180400, Phvul.002G071000, Phvul.005G024000, Phvul.006G158200, Phvul.002G304600, Phvul.005G169600, Phvul.003G140600, Phvul.006G069300, Phvul.001G137100,
Phvul.011G058000, Phvul.002G277600, Phvul.008G226400, Phvul.007G189900, Phvul.005G021200, Phvul.001G002700, Phvul.001G266500, Phvul.007G117000, Phvul.006G152600, Phvul.001G241200, Phvul.009G157500, Phvul.001G155900, Phvul.009G113700, Phvul.007G014700, Phvul.002G079100, Phvul.002G028900, Phvul.006G020400, Phvul.008G225900, Phvul.006G040400, Phvul.005G164800, Phvul.008G076900, Phvul.003G252200, Phvul.009G162500, Phvul.002G317800, Phvul.008G157400,
Phvul.003G155000, Phvul.009G077000, Phvul.008G222400, Phvul.004G141400, Phvul.003G141800, Phvul.006G148000, Phvul.002G004400, Phvul.003G043400, Phvul.008G052800, Phvul.002G027300, Phvul.006G179900, Phvul.009G148200, Phvul.011G147300, Phvul.001G250300, Phvul.004G092800, Phvul.007G153400, Phvul.010G002900, Phvul.010G112500, Phvul.003G203400, Phvul.001G210000, Phvul.011G013900, Phvul.002G269900, Phvul.005G108100, Phvul.006G030300, Phvul.008G223200,
Phvul.004G147900, Phvul.007G036100, Phvul.005G022900, Phvul.007G040400, Phvul.002G206300, Phvul.007G091400, Phvul.006G075500, Phvul.008G046700, Phvul.006G174700, Phvul.002G240200, Phvul.009G262800, Phvul.002G046800, Phvul.002G320700, Phvul.011G150500, Phvul.003G210100, Phvul.003G037000, Phvul.003G129200, Phvul.004G121300, Phvul.008G160400, Phvul.004G174100, Phvul.010G004500, Phvul.002G302600, Phvul.007G128100, Phvul.003G195900, Phvul.005G088500,
Phvul.002G088000, Phvul.002G141900, Phvul.011G059800, Phvul.002G222100, Phvul.011G121000, Phvul.001G114900, Phvul.006G035400, Phvul.005G176600, Phvul.008G226200, Phvul.001G155700, Phvul.009G142400
